Organism: Arabidopsis thaliana
Source: MapMan bin assignment (PLAZA 5.0)

Genes assigned to this bin (2):
- ATMG00730
- AT2G07687 (Cytochrome c oxidase, subunit III)

MapMan bin: Cellular respiration > oxidative phosphorylation > cytochrome c oxidase complex > core components > component COX3
Identifier: 2.4.5.1.3
Parent bin: Cellular respiration > oxidative phosphorylation > cytochrome c oxidase complex > core components
